L-arginine degradation via AST pathway in Alteriqipengyuania lutimaris

Class: Amino-acid degradation. Proteins placed by automatic annotation (unreviewed entries).

Sub-pathway: L-glutamate and succinate from L-arginine
Step 2 of 5: N-succinylarginine dihydrolase (EC 3.5.3.23). Genes: astB (DL238_05715, A0A395LJK6)
  N(2)-succinyl-L-arginine + 2 H2O + 2 H(+) = N(2)-succinyl-L-ornithine + 2 NH4(+) + CO2 [RHEA:19533]
